Alanine, aspartate and glutamate metabolism - Oryza sativa japonica (Japanese rice)
KEGG pathway osa00250
Organism: Oryza sativa japonica (Japanese rice) (Eukaryotes > Plants > Monocots > Grass family)
The steps and any description are KEGG's general ones. This genome's genes are matched to them by orthology.
Class: Metabolism > Amino acid metabolism

[GABA (gamma-Aminobutyrate) shunt (module M00027, complete in this genome)]
(1) L-Glutamate => 4-Aminobutanoate. L-Glutamate <=> 4-Aminobutanoate + CO2 (R00261, EC 4.1.1.15). Catalysed by glutamate decarboxylase: 4332184, 4333932, 4335973, 4335977, 4345787.
(2) 4-Aminobutanoate <=> Succinate semialdehyde. 4-Aminobutanoate + Pyruvate <=> Succinate semialdehyde + L-Alanine (R10178, EC 2.6.1.96). Catalysed by 4-aminobutyrate---pyruvate transaminase: GABA-T (4328053), 4336982, OsJ_16145 (4336983), OsJ_26408 (4344928).
(3) Succinate semialdehyde => Succinate. Succinate semialdehyde + NAD+ + H2O <=> Succinate + NADH + H+ (R00713, EC 1.2.1.24). Catalysed by succinate-semialdehyde dehydrogenase, mitochondrial: ALDH5F1 (9267109).

[Further reactions]
L-Glutamate <=> Ammonia + 2-Oxoglutarate. L-Glutamate + NAD+ + H2O <=> 2-Oxoglutarate + Ammonia + NADH + H+ (R00243, EC 1.4.1.3). Catalysed by glutamate dehydrogenase (NAD(P)+): GDH3 (4330164), GDH (4334405), GDH2 (4336554).
L-Glutamine + 2-Oxoglutarate => L-Glutamate. 2 L-Glutamate + NAD+ <=> L-Glutamine + 2-Oxoglutarate + NADH + H+ (R00093, EC 1.4.1.14). Catalysed by glutamate synthase (NADH): 4324398, GLT2 (4339561).
L-Glutamate <=> Ammonia + 2-Oxoglutarate. L-Glutamate + NADP+ + H2O <=> 2-Oxoglutarate + Ammonia + NADPH + H+ (R00248, EC 1.4.1.3, 1.4.1.4). Catalysed by glutamate dehydrogenase (NAD(P)+): GDH3, GDH, GDH2; glutamate dehydrogenase (NADP+): 4324672.
L-Glutamate => L-Glutamine. ATP + L-Glutamate + Ammonia <=> ADP + Orthophosphate + L-Glutamine (R00253, EC 6.3.1.2). Catalysed by glutamine synthetase: GLN1-1 (4330649), GLN1-2 (4332108), GLN1-3 (4333896), 24K23.12 (4337272).
L-Glutamine => Ammonia + L-Glutamate. L-Glutamine + H2O <=> L-Glutamate + Ammonia (R00256, EC 6.3.5.5). Catalysed by carbamoyl-phosphate synthase large subunit: CARB (4326346); carbamoyl-phosphate synthase small subunit: 49D11.14 (4330474).
L-Glutamine => Carbamoyl phosphate. 2 ATP + L-Glutamine + HCO3- + H2O <=> 2 ADP + Orthophosphate + L-Glutamate + Carbamoyl phosphate (R00575, EC 6.3.5.5). Catalysed by carbamoyl-phosphate synthase large subunit: CARB; carbamoyl-phosphate synthase small subunit: 49D11.14.
2-Oxoglutaramate => 2-Oxoglutarate. 2-Oxoglutaramate + H2O <=> 2-Oxoglutarate + Ammonia (R00269, EC 3.5.1.3). Catalysed by omega-amidase: 4331798.
L-Glutamine => D-Glucosamine 6-phosphate. L-Glutamine + D-Fructose 6-phosphate <=> L-Glutamate + D-Glucosamine 6-phosphate (R00768, EC 2.6.1.16). Catalysed by glutamine---fructose-6-phosphate transaminase (isomerizing): 4349694, 4351413.
L-Glutamine => 5-Phosphoribosylamine. 5-Phosphoribosylamine + Diphosphate + L-Glutamate <=> L-Glutamine + 5-Phospho-alpha-D-ribose 1-diphosphate + H2O (R01072, EC 2.4.2.14). Catalysed by amidophosphoribosyltransferase: 4324764, 4338879.
(S)-1-Pyrroline-5-carboxylate <=> L-Glutamate. (S)-1-Pyrroline-5-carboxylate + NAD+ + 2 H2O <=> L-Glutamate + NADH + H+ (R00707, EC 1.2.1.88). Catalysed by 1-pyrroline-5-carboxylate dehydrogenase: 9269289.
(S)-1-Pyrroline-5-carboxylate <=> L-Glutamate. (S)-1-Pyrroline-5-carboxylate + NADP+ + 2 H2O <=> L-Glutamate + NADPH + H+ (R00708, EC 1.2.1.88). Catalysed by 1-pyrroline-5-carboxylate dehydrogenase: 9269289.
L-Alanine <=> Pyruvate. L-Alanine + 2-Oxoglutarate <=> Pyruvate + L-Glutamate (R00258, EC 2.6.1.2). Catalysed by alanine transaminase: 4343916, 4347138, 4348524, 4348525, 9266500; glutamate--glyoxylate aminotransferase: 4342210.
L-Alanine => Pyruvate. L-Alanine + Glyoxylate <=> Pyruvate + Glycine (R00369, EC 2.6.1.44). Catalysed by alanine-glyoxylate transaminase / (R)-3-amino-2-methylpropionate-pyruvate transaminase: 4331779, 4332775, 4339095; alanine-glyoxylate transaminase / serine-glyoxylate transaminase / serine-pyruvate transaminase: 4345962; glutamate--glyoxylate aminotransferase: 4342210.
2-Oxosuccinamate => Oxaloacetate. 2-Oxosuccinamate + H2O <=> Oxaloacetate + Ammonia (R00348, EC 3.5.1.3). Catalysed by omega-amidase: 4331798.
L-Aspartate <=> Oxaloacetate. L-Aspartate + 2-Oxoglutarate <=> Oxaloacetate + L-Glutamate (R00355, EC 2.6.1.1). Catalysed by aspartate aminotransferase, chloroplastic: 4331017; aspartate aminotransferase, cytoplasmic: 4325621; aspartate aminotransferase, mitochondrial: 4328828, 4341252.
L-Aspartate => Oxaloacetate. L-Aspartate + H2O + Oxygen <=> Oxaloacetate + Ammonia + Hydrogen peroxide (R00357, EC 1.4.3.16). Catalysed by L-aspartate oxidase: 4328220.
L-Asparagine => L-Aspartate. L-Asparagine + H2O <=> L-Aspartate + Ammonia (R00485, EC 3.5.1.1). Catalysed by L-asparaginase / beta-aspartyl-peptidase: 4333381, 4337229.
L-Aspartate <=> L-Asparagine. ATP + L-Aspartate + L-Glutamine + H2O <=> AMP + Diphosphate + L-Asparagine + L-Glutamate (R00578, EC 6.3.5.4). Catalysed by asparagine synthase (glutamine-hydrolysing): 4332506, 4340706.
L-Aspartate => N6-(1,2-Dicarboxyethyl)-AMP. GTP + IMP + L-Aspartate <=> GDP + Orthophosphate + N6-(1,2-Dicarboxyethyl)-AMP (R01135, EC 6.3.4.4). Catalysed by adenylosuccinate synthase: OsJ_09613 (4331792), OsJ_12227 (4333815).
N6-(1,2-Dicarboxyethyl)-AMP => Fumarate. N6-(1,2-Dicarboxyethyl)-AMP <=> Fumarate + AMP (R01083, EC 4.3.2.2). Catalysed by adenylosuccinate lyase: 4332642.
L-Aspartate => N-Carbamoyl-L-aspartate. Carbamoyl phosphate + L-Aspartate <=> Orthophosphate + N-Carbamoyl-L-aspartate (R01397, EC 2.1.3.2). Catalysed by aspartate carbamoyltransferase catalytic subunit: ATCase (4345071).
L-Aspartate => N-(L-Arginino)succinate. ATP + L-Citrulline + L-Aspartate <=> AMP + Diphosphate + N-(L-Arginino)succinate (R01954, EC 6.3.4.5). Catalysed by argininosuccinate synthase: 4351847.
N-(L-Arginino)succinate => Fumarate. N-(L-Arginino)succinate <=> Fumarate + L-Arginine (R01086, EC 4.3.2.1). Catalysed by argininosuccinate lyase: 4332596.

[Compounds on the reference map, across all species]
Ammonia; Pyruvate; L-Glutamate; 2-Oxoglutarate; Oxaloacetate; L-Alanine; Succinate; L-Aspartate; L-Glutamine; Fumarate; L-Asparagine; Citrate; Carbamoyl phosphate; Succinate semialdehyde; 4-Aminobutanoate; D-Glucosamine 6-phosphate; D-Aspartate; N-Carbamoyl-L-aspartate; 2-Oxoglutaramate; N-Acetyl-L-aspartate; 2-Oxosuccinamate; 5-Phosphoribosylamine; N-(L-Arginino)succinate; N6-(1,2-Dicarboxyethyl)-AMP; (S)-1-Pyrroline-5-carboxylate; N-Acetylaspartylglutamate; beta-Citryl-L-glutamate; N-Acetylaspartylglutamylglutamate

[Modules complete in this genome]
GABA (gamma-Aminobutyrate) shunt (M00027)

[Related pathways]
Glycolysis / Gluconeogenesis; Citrate cycle (TCA cycle); Arginine biosynthesis; Purine metabolism; Pyrimidine metabolism; Glycine, serine and threonine metabolism; Monobactam biosynthesis; Lysine biosynthesis; Arginine and proline metabolism; Histidine metabolism; beta-Alanine metabolism; Cyanoamino acid metabolism; D-Amino acid metabolism; Glutathione metabolism; Amino sugar and nucleotide sugar metabolism; Pyruvate metabolism; Glyoxylate and dicarboxylate metabolism; Butanoate metabolism; C5-Branched dibasic acid metabolism; Nicotinate and nicotinamide metabolism; Pantothenate and CoA biosynthesis; Porphyrin metabolism; Nitrogen metabolism

[References]
Nishizuka Y et al. [Cellular Functions and Metabolic Maps] (In Japanese) Tokyo Kagaku Dojin (1997)
Wu G. Intestinal mucosal amino acid catabolism. J Nutr 128:1249-52 (1998) PMID:9687539
